MapMan bin: Secondary metabolism > phenolics > p-coumaroyl-CoA biosynthesis > phenylalanine ammonia lyase activity
Species: Cenchrus purpureus
Database: MapMan bin assignment (PLAZA 5.0)
Identifier: 9.2.1.1
Parent bin: Secondary metabolism > phenolics > p-coumaroyl-CoA biosynthesis
Child terms with annotated genes: Secondary metabolism > phenolics > p-coumaroyl-CoA biosynthesis > phenylalanine ammonia lyase activity > phenylalanine ammonia lyase (PAL) (20); Secondary metabolism > phenolics > p-coumaroyl-CoA biosynthesis > phenylalanine ammonia lyase activity > substrate adaptor of regulatory SCF ubiquitin ligase (KFB-PAL) (6); Secondary metabolism > phenolics > p-coumaroyl-CoA biosynthesis > phenylalanine ammonia lyase activity > substrate adaptor of regulatory SCF ubiquitin ligase (SAGL1) (5)

Secondary metabolism > phenolics > p-coumaroyl-CoA biosynthesis > phenylalanine ammonia lyase activity > phenylalanine ammonia lyase (PAL) (20):
- GWHGAORA022228
- GWHGAORA022229
- GWHGAORA022232
- GWHGAORA022259
- GWHGAORA022261
- GWHGAORA022264
- GWHGAORA022265
- GWHGAORA024555
- GWHGAORA024556
- GWHGAORA024557
- GWHGAORA024558
- GWHGAORA036666
- GWHGAORA059900
- GWHGAORA059901
- GWHGAORA059902
- GWHGAORA059903
- GWHGAORA059905
- GWHGAORA062342
- GWHGAORA062343
- GWHGAORA064340

Secondary metabolism > phenolics > p-coumaroyl-CoA biosynthesis > phenylalanine ammonia lyase activity > substrate adaptor of regulatory SCF ubiquitin ligase (KFB-PAL) (6):
GWHGAORA011506 GWHGAORA015808 GWHGAORA015809 GWHGAORA029629 GWHGAORA056881 GWHGAORA059470

Secondary metabolism > phenolics > p-coumaroyl-CoA biosynthesis > phenylalanine ammonia lyase activity > substrate adaptor of regulatory SCF ubiquitin ligase (SAGL1) (5):
- GWHGAORA026353
- GWHGAORA054616
- GWHGAORA017952
- GWHGAORA015784
- GWHGAORA052490
